Organism: Globicatella sanguinis UMB0514, genome GCF_002847845.2 (Bacilli); 2 of 11 orthologous groups of one pathway present.

- GntF, Gluconate kinase (COG1070; EC 2.7.1.12): CYJ72_RS00990 (WP_284630181.1, 484 aa), CYJ72_RS06070 (WP_284628654.1, 522 aa), CYJ72_RS06120 (WP_066124872.1, 490 aa), CYJ72_RS09830 (WP_284629707.1, 487 aa), CYJ72_RS10435 (WP_284629776.1, 453 aa)
- GarK, Glycerate 2-kinase (COG1929; EC 2.7.1.165): CYJ72_RS08865 (WP_101813591.1, 382 aa)
Not found in this genome: Gdh (COG1063), Gld (COG2303), Gnl (COG3386), GntK (COG3265), Gad (COG4948), CutA (COG1529), CutB (COG1319), CutC (COG2080), GckA (COG2379)

Pathway or system: Non-phosphorylated Entner-Doudoroff pathway.
